Selenocysteinyl-tRNA(Sec) biosynthesis in [Emmonsia] crescens

Class: Aminoacyl-tRNA biosynthesis. Proteins placed by automatic annotation (unreviewed entries).

Other members. Genes: GX50_07682 (A0A2B7Z8U6)
